MapMan bin: RNA processing > pre-mRNA splicing > U12-type-intron-specific minor spliceosome > splicing factor (RGH3)
Species: Fragaria vesca
Database: MapMan bin assignment (PLAZA 5.0)
Identifier: 16.2.4.3
Parent bin: RNA processing > pre-mRNA splicing > U12-type-intron-specific minor spliceosome

Genes assigned to this bin (1):
- FvH4_5g28020
